Path2Models BMID000000141709: Geraniol degradation
Organism: Brucella abortus (strain 2308)
10 reactions and 8 genes.
The model assigns no subsystems; reactions are grouped by the KEGG pathway of their KEGG reaction, so a group may be only a fragment of its pathway. Arrows are two-way because the pipeline did not curate directions.

1. 3-methylcrotonyl-CoA:acetyl-CoA C-acyltransferase, EC 2.3.1.16
   CoA + 5-methyl-3-oxo-4-hexenoyl-CoA ⇌ acetyl-CoA(4-) + 3-methylbut-2-enoyl-CoA  (intracellular)
   Genes: BAB2_0606

2. 7-methyl-3-oxo-6-octenoyl-CoA:acetyl-CoA C-acyltransferase, EC 2.3.1.-, 2.3.1.16
   CoA + 7-methyl-3-oxooct-6-enoyl-CoA OK ⇌ acetyl-CoA(4-) + 5-methylhex-4-enoyl-CoA  (intracellular)
   Genes: BAB2_0606

3. R08092, EC 1.3.99.-
   FADH2 + (2E)-5-methylhexa-2,4-dienoyl-CoA ⇌ 5-methylhex-4-enoyl-CoA + FAD  (intracellular)
   Genes: BAB2_0439 or BAB2_0791

4. 3-hydroxy-5-methylhex-4-enoyl-CoA hydro-lyase, EC 4.2.1.-, 4.2.1.17
   H2O + (2E)-5-methylhexa-2,4-dienoyl-CoA ⇌ 3-hydroxy-5-methylhex-4-enoyl-CoA  (intracellular)
   Genes: BAB1_2185 or BAB2_0444

5. 3-hydroxy-5-methylhex-4-enoyl-CoA:NAD+ oxidoreductase, EC 1.1.1.35
   H(+) + NADH(2-) + 5-methyl-3-oxo-4-hexenoyl-CoA ⇌ 3-hydroxy-5-methylhex-4-enoyl-CoA + NAD(+)  (intracellular)
   Genes: BAB2_0444

6. R08087, EC 1.2.1.-
   H2O + (R)-(+)-citronellal + NAD(+) ⇌ H(+) + H(+) + NADH(2-) + citronellate  (intracellular)
   Genes: BAB1_2045

7. R08096, EC 1.2.1.-
   H2O + (S)-(-)-citronellal + NAD(+) ⇌ H(+) + H(+) + NADH(2-) + citronellate  (intracellular)
   Genes: BAB1_2045

8. R08086, EC 1.2.1.-, 1.2.1.86
   2 H(+) + NADH(2-) + geranate ⇌ geranial + H2O + NAD(+)  (intracellular)
   Genes: BAB1_2045

9. R08097, EC 2.8.3.-
   H2O + cis-geranoyl-CoA(4-) ⇌ H(+) + CoA + geranate  (intracellular)
   Genes: BAB2_1036

10. 3-hydroxy-3-(4-methylpent-3-en-1-yl)glutaryl-CoA acetate-lyase (7-methyl-3-oxooct-6-enoyl-CoA-forming), EC 4.1.3.26, 4.1.3.4
   4 H(+) + acetate + 7-methyl-3-oxooct-6-enoyl-CoA OK ⇌ 4 H(+) + 3-hydroxy-3-(4-methylpent-3-en-1-yl)glutaryl-CoA(5-)  (intracellular)
   Genes: BAB1_0017

Genes: BAB2_0606, BAB2_0444, BAB2_0439, BAB2_0791, BAB1_2185, BAB1_2045, BAB2_1036, BAB1_0017